MapMan bin: Protein homeostasis > ubiquitin-proteasome system > 26S proteasome > 20S core particle > beta-type components > component beta type-3
Species: Sorghum bicolor
Database: MapMan bin assignment (PLAZA 5.0)
Identifier: 19.2.5.1.2.3
Parent bin: Protein homeostasis > ubiquitin-proteasome system > 26S proteasome > 20S core particle > beta-type components

Genes assigned to this bin (2):
- LOC8067705 (proteasome subunit beta type-3)
- LOC8079409 (proteasome subunit beta type-3)
